Acetyl-CoA biosynthesis in Oceanobacillus sojae

Class: Metabolic intermediate biosynthesis. Proteins placed by automatic annotation (unreviewed entries).

Sub-pathway: acetyl-CoA from acetate
Step 1 of 2: acetate kinase (EC 2.7.2.1). Genes: ackA (OSO01_28200, A0A511ZKV2)
  acetate + ATP = acetyl phosphate + ADP [RHEA:11352]
